Pathway: ATP-dependent chromatin remodeling - Sorex araneus (European shrew)
KEGG pathway sara03082
Organism: Sorex araneus (European shrew) (Eukaryotes > Animals > Mammals > Eulipotyphla)
Projected from a reference pathway through KEGG orthologs, so not all of it need apply to this organism.
Class: Genetic Information Processing > Chromosome

Genes:
- POLE3 (101552583): DNA polymerase epsilon subunit 3 [K02326; EC 2.7.7.7]
- RUVBL1 (101538703): RuvB-like protein 1 [K04499; EC 5.6.2.4]
- UCHL5 (101545102): ubiquitin carboxyl-terminal hydrolase isozyme L5 isoform X1 [K05610; EC 3.4.19.12]
- ACTB (101544993): actin, cytoplasmic 1 isoform X1 [K05692]
- 101545833: actin, cytoplasmic 2-like [K05692]
- 101548998: actin-5C-like [K05692]
- ACTG1 (101557116): actin, cytoplasmic 2 [K05692]
- 101538240: histone deacetylase 1/2 [K06067; EC 3.5.1.98]
- HDAC2 (101538340): histone deacetylase 2 [K06067; EC 3.5.1.98]
- HDAC1 (101555781): histone deacetylase 1 [K06067; EC 3.5.1.98]
- TRRAP (101540325): transformation/transcription domain-associated protein isoform X1 [K08874]
- YY1 (101546956): transcriptional repressor protein YY1 [K09201]
- RBBP4 (101557945): histone-binding protein RBBP4 [K10752]
- 101536990: histone H2A.V [K11251]
- 101537522: histone H2A type 1 [K11251]
- 101537829: core histone macro-H2A.1 isoform X1 [K11251]
- 101538058: histone H2A type 1-D [K11251]
- 101542408: histone H2A.J [K11251]
- 101542692: core histone macro-H2A.2 isoform X2 [K11251]
- 101547022: histone H2A type 1-D-like [K11251]
- 101547095: histone H2A type 2-C [K11251]
- 101547624: histone H2A type 2-B [K11251]
- 101548096: histone H2A type 1-D [K11251]
- 101548634: histone H2A type 1-D [K11251]
- 101549433: histone H2A type 1-D [K11251]
- 101551732: histone H2AX [K11251]
- 101554328: histone H2A type 1-A-like [K11251]
- 101555134: histone H2A type 1-H-like [K11251]
- 101555392: histone H2A type 3 [K11251]
- 105942880: histone H2A-Bbd type 2/3 [K11251]
- KAT5 (101538296): histone acetyltransferase KAT5 isoform X1 [K11304; EC 2.3.1.48]
- ING3 (101549428): inhibitor of growth protein 3 [K11319]
- EP400 (101554229): E1A-binding protein p400 [K11320; EC 5.6.2.-]
- BRD8 (101542137): bromodomain-containing protein 8 [K11321]
- 105943529: bromodomain-containing protein 8 [K11321]
- EPC1 (101552266): enhancer of polycomb-like protein [K11322]
- EPC2 (101556817): enhancer of polycomb-like protein [K11322]
- DMAP1 (101558563): DNA methyltransferase 1-associated protein 1 [K11324]
- RUVBL2 (101542271): RuvB-like protein 2 [K11338; EC 5.6.2.3]
- MORF4L1 (101550268): mortality factor 4-like protein 1 [K11339]
- ACTL6A (101551457): actin-like protein 6A [K11340]
- YEATS4 (101547471): YEATS domain-containing protein 4 [K11341]
- MORF4L2 (101544150): mortality factor 4-like protein 2 [K11342]
- MRGBP (101552854): MRG-binding protein [K11343]
- MEAF6 (101554242): chromatin modification-related protein EAF6 [K11344]
- MBD2 (101553016): methyl-CpG-binding domain protein 2 [K11590]
- MBD3 (101539614): methyl-CpG-binding domain protein 3 [K11591]
- CHD3 (101556247): chromodomain-helicase-DNA-binding protein 3 [K11642; EC 5.6.2.-]
- CHD4 (101543391): chromodomain-helicase-DNA-binding protein 4 [K11643; EC 5.6.2.-]
- SMARCA4 (101543419): transcription activator BRG1 isoform X2 [K11647; EC 5.6.2.-]
- SMARCA2 (101546761): probable global transcription activator SNF2L2 [K11647; EC 5.6.2.-]
- SMARCB1 (101558594): SWI/SNF-related matrix-associated actin-dependent regulator of chromatin subfamily B member 1 [K11648]
- SMARCC2 (101547015): SWI/SNF complex subunit SMARCC2 isoform X1 [K11649]
- SMARCC1 (101552304): SWI/SNF complex subunit SMARCC1 [K11649]
- SMARCD3 (101536805): SWI/SNF-related matrix-associated actin-dependent regulator of chromatin subfamily D member 3 [K11650]
- SMARCD2 (101553723): SWI/SNF-related matrix-associated actin-dependent regulator of chromatin subfamily D member 2 isoform X1 [K11650]
- SMARCD1 (101555860): SWI/SNF-related matrix-associated actin-dependent regulator of chromatin subfamily D member 1 isoform X1 [K11650]
- SMARCE1 (101545483): SWI/SNF-related matrix-associated actin-dependent regulator of chromatin subfamily E member 1 isoform X1 [K11651]
- ACTL6B (101557007): actin-like protein 6B [K11652]
- ARID1B (101539999): AT-rich interactive domain-containing protein 1B [K11653]
- ARID1A (101556778): AT-rich interactive domain-containing protein 1A isoform X1 [K11653]
- SMARCA5 (101549277): SWI/SNF-related matrix-associated actin-dependent regulator of chromatin subfamily A member 5 [K11654; EC 5.6.2.-]
- BAZ1A (101544433): bromodomain adjacent to zinc finger domain protein 1A [K11655]
- CHRAC1 (101548617): chromatin accessibility complex protein 1 [K11656]
- RSF1 (101537792): remodeling and spacing factor 1 [K11657]
- BAZ1B (101550810): bromodomain adjacent to zinc finger domain protein 1B [K11658]
- RBBP7 (101539960): histone-binding protein RBBP7 [K11659]
- MTA2 (101537886): metastasis-associated protein MTA2 [K11660]
- MTA3 (101558899): metastasis-associated protein MTA3 [K11660]
- MTA1 (101558946): metastasis-associated protein MTA1 [K11660]
- SRCAP (101545872): helicase SRCAP/SWR1 [K11661; EC 5.6.2.-]
- ACTR6 (101538235): actin-related protein 6 [K11662]
- ZNHIT1 (101547637): zinc finger HIT domain-containing protein 1 [K11663]
- VPS72 (101545973): vacuolar protein sorting-associated protein 72 [K11664]
- INO80 (101555114): chromatin-remodeling ATPase INO80 [K11665; EC 5.6.2.-]
- INO80B (101544432): INO80 complex subunit B [K11666]
- INO80C (101556427): INO80 complex subunit C [K11667]
- INO80D (101550035): INO80 complex subunit D [K11668]
- INO80E (101538923): INO80 complex subunit E [K11669]
- TFPT (101538129): TCF3 fusion partner [K11670]
- NFRKB (101542958): nuclear factor related to kappa-B-binding protein [K11671]
- ACTR5 (101547428): actin-related protein 5 [K11672]
- ACTR8 (101545781): actin-related protein 8 [K11673]
- MCRS1 (101556406): microspherule protein 1 [K11674]
- BRD7 (101550903): bromodomain-containing protein 7 [K11723]
- 101554375: nucleosome-remodeling factor 38 kDa subunit [K11726; EC 3.6.1.1]
- SMARCA1 (101551741): SWI/SNF-related matrix-associated actin-dependent regulator of chromatin subfamily A member 1 [K11727; EC 5.6.2.-]
- BPTF (101544553): nucleosome-remodeling factor subunit BPTF [K11728]
- PBRM1 (101550615): protein polybromo-1 [K11757]
- ARID2 (101548783): AT-rich interactive domain-containing protein 2 [K11765]
- DPF2 (101558914): zinc finger protein ubi-d4 [K13196]
- BAZ2A (101550037): bromodomain adjacent to zinc finger domain protein 2A [K15224]
- SS18L1 (101540171): protein SSXT [K15623]
- SS18 (101546449): protein SSXT [K15623]
- BRD9 (101550039): bromodomain-containing protein 9 [K22184]
- PHF10 (101548960): BRG1-associated factor 45A [K22197]
- DPF1 (101547196): zinc finger protein neuro-d4/cer-d4 [K22198]
- DPF3 (101547597): zinc finger protein neuro-d4/cer-d4 [K22198]
- GATAD2B (101553111): transcriptional repressor p66-beta [K23194]
- GATAD2A (101559169): transcriptional repressor p66-alpha [K23194]
- PHF6 (101551179): PHD finger protein 6 isoform X2 [K23310]
- BACC1 (101546363): chromatin complexes subunit BAP18 [K23406]
- BCL7A (101545419): B-cell CLL/lymphoma 7 protein [K25605]
- BCL7C (101547257): B-cell CLL/lymphoma 7 protein [K25605]
- BCL7B (101550548): B-cell CLL/lymphoma 7 protein [K25605]
- CECR2 (101546748): cat eye syndrome critical region protein 2 [K25830]
- BAZ2B (101540033): bromodomain adjacent to zinc finger domain protein 2B [K26167]
- CDK2AP1 (101553170): cyclin-dependent kinase 2-associated protein 1 [K26454]
